Pathway: Phenylalanine metabolism - Caulobacter henricii
KEGG pathway chq00360
Organism: Caulobacter henricii (Prokaryotes > Bacteria > Alphaproteobacteria > Caulobacter)
The steps and any description are KEGG's general ones. This genome's genes are matched to them by orthology.
Class: Metabolism > Amino acid metabolism

## Reactions
trans-Cinnamate => cis-3-(3-Carboxyethenyl)-3,5-cyclohexadiene-1,2-diol. trans-Cinnamate + Oxygen + NADH + H+ <=> cis-3-(3-Carboxyethenyl)-3,5-cyclohexadiene-1,2-diol + NAD+ (R06783, EC 1.14.12.19). Catalysed by 3-phenylpropionate/trans-cinnamate dioxygenase ferredoxin reductase component: AQ619_00625.
trans-3-Hydroxycinnamate => trans-2,3-Dihydroxycinnamate. trans-3-Hydroxycinnamate + Oxygen + NADH + H+ <=> trans-2,3-Dihydroxycinnamate + H2O + NAD+ (R06787, EC 1.14.13.127). Catalysed by 3-(3-hydroxy-phenyl)propionate hydroxylase: AQ619_16845.
2-Hydroxy-2,4-pentadienoate => 4-Hydroxy-2-oxopentanoate. 2-Hydroxy-2,4-pentadienoate + H2O <=> 4-Hydroxy-2-oxopentanoate (R02601, EC 4.2.1.80). Catalysed by 2-keto-4-pentenoate hydratase: AQ619_07560.
2-(1,2-Epoxy-1,2-dihydrophenyl)acetyl-CoA <=> 2-Oxepin-2(3H)-ylideneacetyl-CoA (R09837, EC 5.3.3.18). Catalysed by 2-(1,2-epoxy-1,2-dihydrophenyl)acetyl-CoA isomerase: AQ619_09030.
3-Oxo-5,6-dehydrosuberyl-CoA => 5-Carboxy-2-pentenoyl-CoA. 3-Oxo-5,6-dehydrosuberyl-CoA + CoA <=> 5-Carboxy-2-pentenoyl-CoA + Acetyl-CoA (R09839, EC 2.3.1.223). Catalysed by 2-(1,2-epoxy-1,2-dihydrophenyl)acetyl-CoA isomerase: AQ619_09030.
(3S)-3-Hydroxyadipyl-CoA => 3-Oxoadipyl-CoA. (3S)-3-Hydroxyadipyl-CoA + NAD+ <=> 3-Oxoadipyl-CoA + NADH + H+ (R06941, EC 1.1.1.157). Catalysed by 3-hydroxybutyryl-CoA dehydrogenase: AQ619_02755.
3-(3-Hydroxyphenyl)propanoic acid => 3-(2,3-Dihydroxyphenyl)propanoate. 3-(3-Hydroxyphenyl)propanoic acid + Oxygen + NADH + H+ <=> 3-(2,3-Dihydroxyphenyl)propanoate + H2O + NAD+ (R06786, EC 1.14.13.127). Catalysed by 3-(3-hydroxy-phenyl)propionate hydroxylase: AQ619_16845.
Phenylpropanoate => cis-3-(Carboxy-ethyl)-3,5-cyclo-hexadiene-1,2-diol. Phenylpropanoate + Oxygen + NADH + H+ <=> cis-3-(Carboxy-ethyl)-3,5-cyclo-hexadiene-1,2-diol + NAD+ (R06782, EC 1.14.12.19). Catalysed by 3-phenylpropionate/trans-cinnamate dioxygenase ferredoxin reductase component: AQ619_00625.
Phenylpyruvate <=> L-Phenylalanine. L-Phenylalanine + 2-Oxoglutarate <=> Phenylpyruvate + L-Glutamate (R00694, EC 2.6.1.1, 2.6.1.9). Catalysed by aspartate aminotransferase: AQ619_11140; histidinol-phosphate aminotransferase: AQ619_10820, AQ619_04840, AQ619_02070.
Phenylpyruvate => 2-Hydroxyphenylacetate. Phenylpyruvate + Oxygen <=> 2-Hydroxyphenylacetate + CO2 (R01372, EC 1.13.11.27). Catalysed by 4-hydroxyphenylpyruvate dioxygenase: AQ619_04845.
D-Phenylalanine <=> Phenylpyruvate. D-Phenylalanine + 2-Oxoglutarate <=> Phenylpyruvate + D-Glutamate (R01582, EC 2.6.1.21). Catalysed by D-alanine transaminase: AQ619_08825.
2-Phenylacetamide => Phenylacetic acid. 2-Phenylacetamide + H2O <=> Phenylacetic acid + Ammonia (R02540, EC 3.5.1.4). Catalysed by amidase: AQ619_04630, AQ619_09415, AQ619_12095.
Phenethylamine <=> Phenylacetaldehyde. Phenethylamine + Oxygen + H2O <=> Phenylacetaldehyde + Ammonia + Hydrogen peroxide (R02613, EC 1.4.3.4). Catalysed by monoamine oxidase: AQ619_14270, AQ619_05420.
L-Phenylalanine => L-Tyrosine. Tetrahydrobiopterin + L-Phenylalanine + Oxygen <=> Dihydrobiopterin + L-Tyrosine + H2O (R01795, EC 1.14.16.1). Catalysed by phenylalanine-4-hydroxylase: AQ619_07915.
